# Alanine, aspartate and glutamate metabolism - Acetivibrio saccincola
KEGG pathway hsc00250
Organism: Acetivibrio saccincola (Prokaryotes > Bacteria > Clostridia > Acetivibrio)
Genes are placed on KEGG's reference pathway by orthology. The organism may not use every step.
Class: Metabolism > Amino acid metabolism

Reactions:
L-Glutamate <=> Ammonia + 2-Oxoglutarate. L-Glutamate + NAD+ + H2O <=> 2-Oxoglutarate + Ammonia + NADH + H+ (R00243, EC 1.4.1.2). Catalysed by glutamate dehydrogenase: gluD (HVS_10930).
L-Glutamate <=> Ammonia + 2-Oxoglutarate. L-Glutamate + NADP+ + H2O <=> 2-Oxoglutarate + Ammonia + NADPH + H+ (R00248, EC 1.4.1.13). Catalysed by glutamate synthase (NADPH) small chain: gltD (HVS_11365).
L-Glutamine + 2-Oxoglutarate => L-Glutamate. 2 L-Glutamate + NADP+ <=> L-Glutamine + 2-Oxoglutarate + NADPH + H+ (R00114, EC 1.4.1.13). Catalysed by glutamate synthase (NADPH) small chain: gltD.
L-Glutamate => L-Glutamine. ATP + L-Glutamate + Ammonia <=> ADP + Orthophosphate + L-Glutamine (R00253, EC 6.3.1.2). Catalysed by glutamine synthetase: glnA (HVS_07790).
L-Glutamine => Ammonia + L-Glutamate. L-Glutamine + H2O <=> L-Glutamate + Ammonia (R00256, EC 6.3.5.5). Catalysed by carbamoyl-phosphate synthase large subunit: carB (HVS_02545).
L-Glutamine => Carbamoyl phosphate. 2 ATP + L-Glutamine + HCO3- + H2O <=> 2 ADP + Orthophosphate + L-Glutamate + Carbamoyl phosphate (R00575, EC 6.3.5.5). Catalysed by carbamoyl-phosphate synthase large subunit: carB.
L-Glutamine => D-Glucosamine 6-phosphate. L-Glutamine + D-Fructose 6-phosphate <=> L-Glutamate + D-Glucosamine 6-phosphate (R00768, EC 2.6.1.16). Catalysed by glutamine---fructose-6-phosphate transaminase (isomerizing): glmS (HVS_06600).
L-Glutamine => 5-Phosphoribosylamine. 5-Phosphoribosylamine + Diphosphate + L-Glutamate <=> L-Glutamine + 5-Phospho-alpha-D-ribose 1-diphosphate + H2O (R01072, EC 2.4.2.14). Catalysed by amidophosphoribosyltransferase: purF (HVS_06305).
L-Aspartate <=> Oxaloacetate. L-Aspartate + 2-Oxoglutarate <=> Oxaloacetate + L-Glutamate (R00355, EC 2.6.1.1). Catalysed by aspartate aminotransferase: HVS_09330; aspartate aminotransferase: aspC (HVS_07210).
L-Aspartate => Oxaloacetate. L-Aspartate + H2O + Oxygen <=> Oxaloacetate + Ammonia + Hydrogen peroxide (R00357, EC 1.4.3.16). Catalysed by L-aspartate oxidase: nadB2 (HVS_16260).
L-Aspartate => L-Asparagine. ATP + L-Aspartate + Ammonia <=> AMP + Diphosphate + L-Asparagine (R00483, EC 6.3.1.1). Catalysed by aspartate--ammonia ligase: asnA (HVS_05300).
L-Aspartate => N6-(1,2-Dicarboxyethyl)-AMP. GTP + IMP + L-Aspartate <=> GDP + Orthophosphate + N6-(1,2-Dicarboxyethyl)-AMP (R01135, EC 6.3.4.4). Catalysed by adenylosuccinate synthase: purA (HVS_12100).
N6-(1,2-Dicarboxyethyl)-AMP => Fumarate. N6-(1,2-Dicarboxyethyl)-AMP <=> Fumarate + AMP (R01083, EC 4.3.2.2). Catalysed by adenylosuccinate lyase: purB (HVS_09325).
L-Aspartate => N-Carbamoyl-L-aspartate. Carbamoyl phosphate + L-Aspartate <=> Orthophosphate + N-Carbamoyl-L-aspartate (R01397, EC 2.1.3.2). Catalysed by aspartate carbamoyltransferase catalytic subunit: pyrB (HVS_09065).
